Synaptic vesicle cycle - Desmodus rotundus (common vampire bat)
KEGG pathway dro04721
Organism: Desmodus rotundus (common vampire bat) (Eukaryotes > Animals > Mammals > Chiroptera)
Projected from a reference pathway through KEGG orthologs, so not all of it need apply to this organism.
Class: Organismal Systems > Nervous system

Interactions and regulation (reference wiring, genes placed by orthology):
* Key: -> activation, -| inhibition, => induced expression, =| repressed expression, --- binding, -+- dissociation, ..> indirect effect, -/- lost interaction, ... state change.
* CLTA/CLTB/CLTC --- AP2A1 group (AP2A1, AP2A2, AP2B1, AP2M1, AP2S1)
* RAB3A --- RIMS1
* STXBP1 --- STX1A group (STX1A, STX1B, STX2, STX3)
* STX1A group --- SNAP25
* VAMP2 --- STX1A group
* Calcium cation --- SYT1
* STX1A group --- VAMP2

Genes:
* DNM3 (112298454): dynamin-3 isoform X1 [K01528; EC 3.6.5.5]
* DNM1 (112306389): LOW QUALITY PROTEIN: dynamin-1 [K01528; EC 3.6.5.5]
* ATP6V1H (112320762): V-type proton ATPase subunit H isoform X1 [K02144]
* ATP6V1A (112320533): V-type proton ATPase catalytic subunit A [K02145; EC 7.1.2.2]
* ATP6V0D1 (112300822): V-type proton ATPase subunit d 1 [K02146]
* ATP6V0D2 (112320856): V-type proton ATPase subunit d 2 [K02146]
* ATP6V1B1 (112297842): V-type proton ATPase subunit B, kidney isoform isoform X1 [K02147]
* ATP6V1B2 (112305088): V-type proton ATPase subunit B, brain isoform [K02147]
* ATP6V1C2 (112297717): V-type proton ATPase subunit C 2 isoform X1 [K02148]
* ATP6V1C1 (112315457): V-type proton ATPase subunit C 1 [K02148]
* ATP6V1D (112311894): LOW QUALITY PROTEIN: V-type proton ATPase subunit D [K02149]
* ATP6V1E2 (112298088): V-type proton ATPase subunit E 2 [K02150]
* ATP6V1E1 (112311685): V-type proton ATPase subunit E 1 [K02150]
* ATP6V1F (112299881): V-type proton ATPase subunit F [K02151]
* ATP6V1G2 (112302070): V-type proton ATPase subunit G 2 [K02152]
* ATP6V1G1 (112306428): V-type proton ATPase subunit G 1 [K02152]
* ATP6V1G3 (112318916): V-type proton ATPase subunit G 3 [K02152]
* 112308345: V-type proton ATPase subunit e 2 [K02153]
* ATP6V0E2 (112308346): V-type proton ATPase subunit e 2 [K02153]
* ATP6V0E1 (112319542): V-type proton ATPase subunit e 1 [K02153]
* ATP6V0A1 (112298564): V-type proton ATPase 116 kDa subunit a isoform X1 [K02154]
* ATP6V0A4 (112299776): V-type proton ATPase 116 kDa subunit a isoform X1 [K02154]
* ATP6V0A2 (112310801): V-type proton ATPase 116 kDa subunit a isoform X1 [K02154]
* TCIRG1 (112317092): V-type proton ATPase 116 kDa subunit a [K02154]
* ATP6V0C (112298316): V-type proton ATPase 16 kDa proteolipid subunit [K02155]
* ATP6V0B (112314545): V-type proton ATPase 21 kDa proteolipid subunit [K03661]
* CACNA1A (112301443): voltage-dependent P/Q-type calcium channel subunit alpha-1A [K04344]
* STX1A (112314874): syntaxin-1A [K04560]
* CLTA (112304385): clathrin light chain A isoform X1 [K04644]
* CLTB (112320358): clathrin light chain B isoform X1 [K04645]
* CLTC (112316442): clathrin heavy chain 1 isoform X1 [K04646]
* CACNA1B (112306604): voltage-dependent N-type calcium channel subunit alpha-1B [K04849]
* SLC6A1 (112301146): sodium- and chloride-dependent GABA transporter 1 [K05034]
* SLC6A2 (112296768): sodium-dependent noradrenaline transporter [K05035]
* SLC6A3 (112320941): sodium-dependent dopamine transporter [K05036]
* 112307086: LOW QUALITY PROTEIN: sodium-dependent serotonin transporter-like [K05037]
* SLC6A4 (112308608): sodium-dependent serotonin transporter [K05037]
* SLC6A5 (112303315): sodium- and chloride-dependent glycine transporter 2 isoform X1 [K05038]
* SLC6A9 (112314607): sodium- and chloride-dependent glycine transporter 1 isoform X1 [K05038]
* SLC6A7 (112319656): sodium-dependent proline transporter [K05040]
* SLC6A12 (112301254): sodium- and chloride-dependent betaine transporter [K05045]
* SLC6A13 (112301081): sodium- and chloride-dependent GABA transporter 2 isoform X1 [K05046]
* SLC1A1 (112299771): excitatory amino acid transporter 3 [K05612]
* SLC1A2 (112303351): excitatory amino acid transporter 2 isoform X1 [K05613]
* SLC1A3 (112321023): excitatory amino acid transporter 1 [K05614]
* SLC1A6 (112305155): excitatory amino acid transporter 4 [K05617]
* SLC1A7 (112314568): excitatory amino acid transporter 5 isoform X1 [K05618]
* NSF (112316511): vesicle-fusing ATPase [K06027; EC 3.6.4.6]
* RAB3A (112305200): ras-related protein Rab-3A [K07882]
* SLC18A2 (112300293): synaptic vesicular amine transporter [K08155]
* SLC18A1 (112305205): chromaffin granule amine transporter isoform X1 [K08155]
* STX1B (112304731): syntaxin-1B [K08486]
* STX2 (112310647): syntaxin-2 isoform X1 [K08486]
* STX3 (112317058): syntaxin-3 isoform X1 [K08486]
* AP2A1 (112310049): AP-2 complex subunit alpha-1 [K11824]
* AP2A2 (112317081): AP-2 complex subunit alpha-2 isoform X1 [K11824]
* AP2B1 (112298620): LOW QUALITY PROTEIN: AP-2 complex subunit beta [K11825]
* AP2M1 (112307925): AP-2 complex subunit mu isoform X1 [K11826]
* AP2S1 (112312929): AP-2 complex subunit sigma isoform X1 [K11827]
* SLC17A6 (112303440): vesicular glutamate transporter 2 [K12302]
* SLC17A7 (112310067): vesicular glutamate transporter 1 [K12302]
* SLC17A8 (112321804): vesicular glutamate transporter 3 isoform X1 [K12302]
* VAMP2 (112308568): vesicle-associated membrane protein 2 [K13504]
* SLC18A3 (112305409): vesicular acetylcholine transporter [K14636]
* SLC32A1 (112304182): vesicular inhibitory amino acid transporter [K15015]
* SYT1 (112322156): synaptotagmin-1 [K15290]
* RIMS1 (112319215): regulating synaptic membrane exocytosis protein 1 [K15291]
* STXBP1 (112306340): syntaxin-binding protein 1 isoform X1 [K15292]
* UNC13B (112304542): protein unc-13 A/B/C [K15293]
* UNC13A (112305141): protein unc-13 A/B/C [K15293]
* UNC13C (112311351): protein unc-13 A/B/C [K15293]
* CPLX1 (112316877): complexin-1/2 [K15294]
* CPLX2 (112319681): complexin-1/2 [K15294]
* CPLX3 (112301950): complexin-3/4 [K15295]
* CPLX4 (112323015): complexin-3/4 [K15295]
* NAPA (112312879): alpha-soluble NSF attachment protein [K15296]
* SNAP25 (112304150): synaptosomal-associated protein 25 [K18211]
* DNM2 (112301362): dynamin-2 isoform X1 [K23484; EC 3.6.5.5]
